EMBL GEMs Alkalilimnicola ehrlichii MLHE 1: TCA cycle
Organism: Alkalilimnicola ehrlichii MLHE 1
3 reactions and 5 genes.
The model file names no subsystems; reactions are grouped by the subsystem or pathway that their identifiers have in BiGG, VMH, KEGG or MetaCyc, so a group may be only a fragment of its pathway.

reaction | equation | compartment | EC | gene rule | PMID
OOR3r: 2-oxoglutarate synthase (rev) | 2-Oxoglutarate + CoA + H+ + Oxidized ferredoxin => CO2 + Succinyl-CoA + Reduced ferredoxin | cytosol | 1.2.7.3 | WP_011628445.1 and WP_011628446.1 | -
PDHcr: Pyruvate dehydrogenase (dihydrolipoamide dehydrogenase) reversible | NAD+ + Dihydrolipoamide => H+ + NADH + Lipoamide | cytosol | 1.8.1.4 | WP_011628500.1 or WP_011630340.1 | -
AKGDa: Oxoglutarate dehydrogenase (lipoamide) | 2-Oxoglutarate + H+ + Lipoamide <=> CO2 + S Succinyldihydrolipoamide | cytosol | 1.2.4.2 | WP_011630342.1 | -

Genes: WP_011630342.1, WP_011628445.1, WP_011628446.1, WP_011628500.1, WP_011630340.1